# Solute transport > carrier-mediated transport > TOC superfamily > sugar efflux transporter (SWEET)

Organism: Allium sativum
Source: MapMan bin assignment (PLAZA 5.0)

Genes assigned to this bin (44):
Asa8G00212, Asa7G03377, Asa6G00470, Asa5G05357, Asa7G06907, Asa3G01349, Asa6G01509, Asa4G02246, Asa2G01431, Asa0G03900, Asa8G00629, Asa7G01152, Asa5G05964, Asa5G01067, Asa7G03379, Asa8G00607, Asa1G04426, Asa2G05060, Asa5G00451, Asa8G00624, Asa2G05056, Asa2G02061, Asa3G02420, Asa6G02036, Asa0G04457,
Asa0G04458, Asa2G07033, Asa8G02108, Asa3G03715, Asa6G00924, Asa8G04921, Asa8G00611, Asa5G00452, Asa2G05049, Asa2G05048, Asa8G00627, Asa2G05046, Asa8G00631, Asa3G02607, Asa6G04587, Asa7G01759, Asa3G03618, Asa1G01226, Asa2G07032

Identifier: 24.2.6.1
Parent bin: Solute transport > carrier-mediated transport > TOC superfamily
